Pathway: Sulfur relay system - Cavenderia fasciculata (cellular slime mold)
KEGG pathway dfa04122
Organism: Cavenderia fasciculata (cellular slime mold) (Eukaryotes > Protists > Amoebozoa > Dictyostelia)
Genes are placed on KEGG's reference pathway by orthology. The organism may not use every step.
Class: Genetic Information Processing > Folding, sorting and degradation

Interactions and regulation (reference wiring, genes placed by orthology):
- Key: -> activation, -| inhibition, => induced expression, =| repressed expression, --- binding, -+- dissociation, ..> indirect effect, -/- lost interaction, ... state change.
- DFA_02262 [iscS] -> DFA_05697 [TST]
- DFA_05697 [TST] -> mocs3
- ctu1 -> ctu2
- DFA_02262 [iscS] -> mocs3
- DFA_03133 [URM1] -> mocs3
- mocs2l --- mocs3; mocs2s

Genes:
- DFA_02262: cysteine desulfurase [K04487; EC 2.8.1.7]
- DFA_05697: hypothetical protein [K01011; EC 2.8.1.1, 2.8.1.2]
- DFA_03133: hypothetical protein [K12161]
- mocs3 (DFA_01615): molybdenum cofactor synthesis 3 [K11996; EC 2.7.7.80, 2.8.1.11]
- ctu1 (DFA_08698): ATP-binding domain-containing protein 3 [K14168; EC 2.7.7.-]
- ctu2 (DFA_08788): cytosolic thiouridylase subunit 2 [K14169]
- mocs2s (DFA_08964): molybdenum cofactor synthesis protein 2 small subunit [K21232]
- mocs2l (DFA_03754): molybdenum cofactor synthesis protein 2 large subunit [K03635; EC 2.8.1.12]
